Organism: Leucobacter triazinivorans. Proteins placed by automatic annotation (unreviewed entries).

Sub-pathway: D-glyceraldehyde 3-phosphate and glycerone phosphate from D-glucose
Step 3 of 4: 6-phosphofructokinase (EC 2.7.1.11). Genes: pfkA (EVS81_11810, A0A4P6KHG5)
  beta-D-fructose 6-phosphate + ATP = beta-D-fructose 1,6-bisphosphate + ADP + H(+) [RHEA:16109]
Step 4 of 4: fructose-bisphosphate aldolase (EC 4.1.2.13). Genes: fbaA (EVS81_05340, A0A4P6KDM8)
  beta-D-fructose 1,6-bisphosphate = D-glyceraldehyde 3-phosphate + dihydroxyacetone phosphate [RHEA:14729]

Sub-pathway: D-glyceraldehyde 3-phosphate from glycerone phosphate
Step 1 of 1: triose-phosphate isomerase (EC 5.3.1.1). Genes: tpiA (EVS81_00875, A0A4P6KHS1)
  D-glyceraldehyde 3-phosphate = dihydroxyacetone phosphate [RHEA:18585]

Sub-pathway: pyruvate from D-glyceraldehyde 3-phosphate
Step 2 of 5: phosphoglycerate kinase (EC 2.7.2.3). Genes: pgk (EVS81_00870, A0A4P6KC40)
  (2R)-3-phosphoglycerate + ATP = (2R)-3-phospho-glyceroyl phosphate + ADP [RHEA:14801]
Step 3 of 5: phosphoglycerate mutase (2,3-diphosphoglycerate-dependent) (EC 5.4.2.11); phosphoglycerate mutase (2,3-diphosphoglycerate-independent) (EC 5.4.2.12). Genes: gpmA (EVS81_12445, A0A4P6KHI4)
  (2R)-2-phosphoglycerate = (2R)-3-phosphoglycerate [RHEA:15901]
Step 4 of 5: phosphopyruvate hydratase (EC 4.2.1.11). Genes: eno (EVS81_03305, A0A4P6KCQ5)
  (2R)-2-phosphoglycerate = phosphoenolpyruvate + H2O [RHEA:10164]
Step 5 of 5: pyruvate kinase (EC 2.7.1.40). Genes: pyk (EVS81_14905, A0A4P6KIN7)
  pyruvate + ATP = phosphoenolpyruvate + ADP + H(+) [RHEA:18157]

Pathway: glycolysis (carbohydrate degradation) in Leucobacter triazinivorans.
